# RNA degradation - Monomorium pharaonis (pharaoh ant)
KEGG pathway mpha03018
Organism: Monomorium pharaonis (pharaoh ant) (Eukaryotes > Animals > Insects > Hymenoptera)
Genes are placed on KEGG's reference pathway by orthology. The organism may not use every step.
Class: Genetic Information Processing > Folding, sorting and degradation

## Interactions and regulation (reference wiring, genes placed by orthology)
  Key: -> activation, -| inhibition, => induced expression, =| repressed expression, --- binding, -+- dissociation, ..> indirect effect, -/- lost interaction, ... state change.
  PAN2 --- PAN3
  105831816 [PABPC]/105839262 [PABPC] --- 105831392 [TOB]/105833079 [TOB]/105840640 [TOB]
  105831816 [PABPC]/105839262 [PABPC] -> PAN3 (binding/association)
  105831816 [PABPC]/105839262 [PABPC] -> Pop2

## Genes
  Dcps (105830142): m7GpppX diphosphatase [K12584; EC 3.6.1.59]
  Csl4 (105831760): exosome complex component CSL4 [K07573]
  Naam (105837561): uncharacterized protein LOC105837561 [K03679]
  Rrp40 (105840731): exosome complex component RRP40 [K03681]
  105831504: exosome complex component RRP43 [K12586]
  105841091: exosome complex component MTR3 [K12587]
  Rrp42 (105839581): exosome complex exonuclease RRP42 isoform X1 [K12589]
  Ski6 (105832880): exosome complex component RRP41-like [K11600]
  Rrp46 (105830306): exosome complex component RRP46 [K12590]
  Rrp45 (105839546): exosome complex component rrp45 isoform X1 [K03678]
  Rrp6 (105836160): exosome component 10 isoform X1 [K12591; EC 3.1.13.-]
  Rrp47 (105832610): nuclear nucleic acid-binding protein C1D [K12592]
  Mpp6 (105831053): M-phase phosphoprotein 6 [K12593]
  105833353: terminal nucleotidyltransferase 4B [K03514; EC 2.7.7.19]
  Mtr4 (105838271): exosome RNA helicase MTR4 [K12598; EC 5.6.2.6]
  tst (105836874): helicase SKI2W [K12599; EC 5.6.2.6]
  105837128: tetratricopeptide repeat protein 37 [K12600]
  105840121: WD repeat-containing protein 61 [K12602]
  twin (105837087): CCR4-NOT transcription complex subunit 6-like isoform X2 [K12603; EC 3.1.13.4]
  Not1 (105830504): CCR4-NOT transcription complex subunit 1 isoform X1 [K12604]
  105834792: CCR4-NOT transcription complex subunit 2 [K12605]
  Not3 (105838609): CCR4-NOT transcription complex subunit 3 isoform X1 [K12580]
  Cnot4 (114253708): uncharacterized protein LOC114253708 isoform X1 [K10643; EC 2.3.2.27]
  Pop2 (105837448): CCR4-NOT transcription complex subunit 7 [K12581]
  Rcd-1 (105835062): CCR4-NOT transcription complex subunit 9 [K12606]
  Not10 (105830733): CCR4-NOT transcription complex subunit 10 [K12607]
  105830630: ATP-dependent DNA/RNA helicase DHX36 [K14442; EC 5.6.2.6]
  105836433: poly(A)-specific ribonuclease PARN isoform X1 [K01148; EC 3.1.13.4]
  105839201: pre-piRNA 3'-exonuclease trimmer isoform X1 [K01148; EC 3.1.13.4]
  105831392: protein Tob1 [K14443]
  105833079: protein BTG2 [K14443]
  105840640: maternal B9.15 protein [K14443]
  105831816: polyadenylate-binding protein 4-like [K13126]
  105839262: polyadenylate-binding protein 4-like [K13126]
  PAN2 (105832656): PAN2-PAN3 deadenylation complex catalytic subunit PAN2 isoform X1 [K12571; EC 3.1.13.4]
  PAN3 (105832782): PAN2-PAN3 deadenylation complex subunit PAN3 [K12572]
  DCP1 (105839072): mRNA-decapping enzyme 1A isoform X1 [K12611; EC 3.-.-.-]
  DCP2 (105833394): m7GpppN-mRNA hydrolase [K12613; EC 3.6.1.62]
  me31B (105834656): ATP-dependent RNA helicase me31b [K12614; EC 5.6.2.7]
  Edc3 (105828690): enhancer of mRNA-decapping protein 3 [K12615]
  Ge-1 (105834568): enhancer of mRNA-decapping protein 4 [K12616]
  Patr-1 (105836839): protein PAT1 homolog 1 [K12617]
  pcm (105830537): 5'-3' exoribonuclease 1 isoform X1 [K12618; EC 3.1.13.-]
  Rat1 (105833546): 5'-3' exoribonuclease 2 homolog [K12619; EC 3.1.13.-]
  LSm1 (105836131): U6 snRNA-associated Sm-like protein LSm1 [K12620]
  105834150: U6 snRNA-associated Sm-like protein LSm2 [K12621]
  LSm3 (105836350): sm-like protein LSM3A [K12622]
  105829642: U6 snRNA-associated Sm-like protein LSm4 [K12623]
  105840868: U6 snRNA-associated Sm-like protein LSm5 [K12624]
  105831650: U6 snRNA-associated Sm-like protein LSm6 [K12625]
  LSm7 (105835409): U6 snRNA-associated Sm-like protein LSm7 [K12626]
  105837224: U6 snRNA-associated Sm-like protein LSm8 [K12627]
  Eno (105828664): enolase [K01689; EC 4.2.1.11]
  PNPase (105837935): polyribonucleotide nucleotidyltransferase 1, mitochondrial isoform X1 [K00962; EC 2.7.7.8]
  Pfk (105836268): ATP-dependent 6-phosphofructokinase isoform X5 [K00850; EC 2.7.1.11]
  Hsc70-5 (105834523): heat shock 70 kDa protein cognate 5 [K04043]
  105836977: heat shock protein 60A [K04077; EC 5.6.1.7]
